Cytoskeleton organisation > actin and tubulin folding > post-CCT Tubulin folding pathway > TFC tubulin folding cofactors > cofactor (TFC-C)
Calamus simplicifolius, MapMan bin assignment (PLAZA 5.0)

Identifier: 20.3.3.1.3
Parent bin: Cytoskeleton organisation > actin and tubulin folding > post-CCT Tubulin folding pathway > TFC tubulin folding cofactors

Genes assigned to this bin (1):
- CALSI_Maker00002637
